Urate degradation in Streptomyces pacificus

Class: Purine metabolism. Proteins placed by automatic annotation (unreviewed entries).

Sub-pathway: (S)-allantoin from urate
Step 1 of 3: factor independent urate hydroxylase (EC 1.7.3.3). Genes: pucL (SCWH03_36860, A0A6A0AXT8)
  urate + O2 + H2O = 5-hydroxyisourate + H2O2 [RHEA:21368]
